Organism: Pseudooceanicola algae Lw-13e, genome GCF_003590145.2 (Alphaproteobacteria); 11 of 12 orthologous groups of one pathway present.

- MetL1, Aspartate kinase (COG0527; EC 2.7.2.4): PSAL_RS00860 (WP_119838644.1, 412 aa), PSAL_RS11595 (WP_119840291.1, 478 aa)
- Asd, Aspartate-semialdehyde dehydrogenase (COG0136; EC 1.2.1.11): PSAL_RS15125 (WP_119839389.1, 340 aa)
- DapA, 4-hydroxy-tetrahydrodipicolinate synthase (COG0329; EC 4.3.3.7): PSAL_RS04700 (WP_119840105.1, 311 aa), PSAL_RS07530 (WP_119838807.1, 318 aa), PSAL_RS08660 (WP_119839022.1, 308 aa), PSAL_RS10460 (WP_119837783.1, 305 aa), PSAL_RS15035 (WP_119839375.1, 295 aa), PSAL_RS17990 (WP_119840495.1, 301 aa), PSAL_RS18480 (WP_119840898.1, 304 aa), PSAL_RS18845 (WP_119840934.1, 319 aa)
- DapB, 4-hydroxy-tetrahydrodipicolinate reductase (COG0289; EC 1.17.1.8): PSAL_RS14485 (WP_119839437.1, 275 aa)
- DapD, Tetrahydrodipicolinate N-succinyltransferase (COG2171; EC 2.3.1.117): PSAL_RS12405 (WP_119841188.1, 275 aa)
- AbgB, N-acetyldiaminopimelate deacetylase (COG1473; EC 3.5.1.47): PSAL_RS01935 (WP_119839746.1, 388 aa), PSAL_RS02365 (WP_119839677.1, 387 aa), PSAL_RS03830 (WP_119840232.1, 392 aa), PSAL_RS04955 (WP_119840152.1, 390 aa)
- DapF, Diaminopimelate epimerase (COG0253; EC 5.1.1.7): PSAL_RS12520 (WP_119840966.1, 277 aa)
- LysA, Diaminopimelate decarboxylase (COG0019; EC 4.1.1.20): PSAL_RS07335 (WP_119838854.1, 364 aa), PSAL_RS09470 (WP_119838193.1, 392 aa), PSAL_RS09630 (WP_119837839.1, 421 aa)
- ARO8, 2-aminoadipate aminotransferase (COG1167; EC 2.6.1.39): PSAL_RS08350 (WP_119838966.1, 496 aa)
- LysX, LysW-2-aminoadipate ligase (COG0189; EC 6.3.2.43): PSAL_RS00375 (WP_119839151.1, 311 aa), PSAL_RS18955 (WP_119840913.1, 293 aa)
- Saccharopine reductase, EC 1.5.1.10 (COG1748): PSAL_RS07340 (WP_119838843.1, 412 aa)
Not found in this genome: Lys2b (COG3320)

Pathway or system: Lysine biosynthesis.
